# RNA processing > organelle machinery > pre-mRNA splicing > plastidial RNA splicing > splicing factor (OTP51)

Organism: Brassica rapa
Source: MapMan bin assignment (PLAZA 5.0)

Genes assigned to this bin (1):
- BraA07t28289Z

Identifier: 16.11.4.1.4
Parent bin: RNA processing > organelle machinery > pre-mRNA splicing > plastidial RNA splicing
